# Lipid metabolism > glycerolipid biosynthesis > phosphatidylcholine

Organism: Asparagus officinalis
Source: MapMan bin assignment (PLAZA 5.0)

Lipid metabolism > glycerolipid biosynthesis > phosphatidylcholine > phospho-base N-methyltransferase (2):
- evm.TU.AsparagusV1_01.354.V1.1
- evm.TU.AsparagusV1_05.2788.V1.1

Lipid metabolism > glycerolipid biosynthesis > phosphatidylcholine > CTP:phosphorylcholine cytidylyltransferase (6):
- evm.TU.AsparagusV1_10.76.V1.1
- evm.TU.AsparagusV1_04.968.V1.1
- evm.TU.AsparagusV1_06.134.V1.1
- evm.TU.AsparagusV1_05.2553.V1.1
- evm.TU.AsparagusV1_08.124.V1.1
- evm.TU.AsparagusV1_07.2134.V1.1

Lipid metabolism > glycerolipid biosynthesis > phosphatidylcholine > aminoalcohol phosphotransferase (2):
- evm.TU.AsparagusV1_04.2341.V1.1
- evm.TU.AsparagusV1_02.1929.V1.1

Lipid metabolism > glycerolipid biosynthesis > phosphatidylcholine > choline homeostasis (5):
evm.TU.AsparagusV1_01.300.V1.1, evm.TU.AsparagusV1_06.803.V1.1, evm.TU.AsparagusV1_08.581.V1.1, evm.TU.AsparagusV1_01.2053.V1.1, evm.TU.AsparagusV1_05.2919.V1.1

Lipid metabolism > glycerolipid biosynthesis > phosphatidylcholine > acyl-CoA:lysophosphatidylcholine acyltransferase (1):
- evm.TU.AsparagusV1_08.384.V1.1

Lipid metabolism > glycerolipid biosynthesis > phosphatidylcholine > phosphatidylcholine:diacylglycerol cholinephosphotransferase (PDCT) (1):
evm.TU.AsparagusV1_04.2120.V1.1

Identifier: 5.2.5
Parent bin: Lipid metabolism > glycerolipid biosynthesis
Child terms with annotated genes: Lipid metabolism > glycerolipid biosynthesis > phosphatidylcholine > phospho-base N-methyltransferase (2); Lipid metabolism > glycerolipid biosynthesis > phosphatidylcholine > CTP:phosphorylcholine cytidylyltransferase (6); Lipid metabolism > glycerolipid biosynthesis > phosphatidylcholine > aminoalcohol phosphotransferase (2); Lipid metabolism > glycerolipid biosynthesis > phosphatidylcholine > choline homeostasis (5); Lipid metabolism > glycerolipid biosynthesis > phosphatidylcholine > acyl-CoA:lysophosphatidylcholine acyltransferase (1); Lipid metabolism > glycerolipid biosynthesis > phosphatidylcholine > phosphatidylcholine:diacylglycerol cholinephosphotransferase (PDCT) (1)
